Organism: Aspergillus brasiliensis CBS 101740. Proteins placed by automatic annotation (unreviewed entries).

Sub-pathway: lanosterol from farnesyl diphosphate
Step 1 of 3: squalene synthase (EC 2.5.1.21). Genes: ASPBRDRAFT_34109 (A0A1L9U7W7)
  2 (2E,6E)-farnesyl diphosphate + NADH + H(+) = squalene + 2 diphosphate + NAD(+) [RHEA:32299]
  2 (2E,6E)-farnesyl diphosphate + NADPH + H(+) = squalene + 2 diphosphate + NADP(+) [RHEA:32295]
Step 2 of 3: squalene monooxygenase (EC 1.14.14.17). Genes: ASPBRDRAFT_198951 (A0A1L9UA50)
  squalene + reduced [NADPH--hemoprotein reductase] + O2 = (S)-2,3-epoxysqualene + oxidized [NADPH--hemoprotein reductase] + H2O + H(+) [RHEA:25282]

Pathway: lanosterol biosynthesis (terpene metabolism) in Aspergillus brasiliensis CBS 101740.
